# Lysine biosynthesis - Nocardia yamanashiensis
KEGG pathway nya00300
Organism: Nocardia yamanashiensis (Prokaryotes > Bacteria > Actinomycetota > Nocardia)
Genes are placed on KEGG's reference pathway by orthology. The organism may not use every step.
Class: Metabolism > Amino acid metabolism

## Lysine biosynthesis, succinyl-DAP pathway, aspartate => lysine (module M00016, complete in this genome)
1. L-Aspartate => 4-Phospho-L-aspartate. ATP + L-Aspartate <=> ADP + 4-Phospho-L-aspartate (R00480, EC 2.7.2.4). Catalysed by aspartate kinase: LTV02_29955.
2. 4-Phospho-L-aspartate => L-Aspartate 4-semialdehyde. L-Aspartate 4-semialdehyde + Orthophosphate + NADP+ <=> 4-Phospho-L-aspartate + NADPH + H+ (R02291, EC 1.2.1.11). Catalysed by aspartate-semialdehyde dehydrogenase: LTV02_29950.
3. L-Aspartate 4-semialdehyde => (2S,4S)-4-Hydroxy-2,3,4,5-tetrahydrodipicolinate. L-Aspartate 4-semialdehyde + Pyruvate <=> (2S,4S)-4-Hydroxy-2,3,4,5-tetrahydrodipicolinate + H2O (R10147, EC 4.3.3.7). Catalysed by 4-hydroxy-tetrahydrodipicolinate synthase: dapA (LTV02_02425), LTV02_03805, dapA (LTV02_22610).
4. (2S,4S)-4-Hydroxy-2,3,4,5-tetrahydrodipicolinate => 2,3,4,5-Tetrahydrodipicolinate. 2,3,4,5-Tetrahydrodipicolinate + NAD+ + H2O <=> (2S,4S)-4-Hydroxy-2,3,4,5-tetrahydrodipicolinate + NADH + H+ (R04198, EC 1.17.1.8). Catalysed by 4-hydroxy-tetrahydrodipicolinate reductase: dapB (LTV02_02300). Alternatively: 2,3,4,5-Tetrahydrodipicolinate + NADP+ + H2O <=> (2S,4S)-4-Hydroxy-2,3,4,5-tetrahydrodipicolinate + NADPH + H+ (R04199, EC 1.17.1.8). Catalysed by 4-hydroxy-tetrahydrodipicolinate reductase: dapB.
5. 2,3,4,5-Tetrahydrodipicolinate => N-Succinyl-2-L-amino-6-oxoheptanedioate. Succinyl-CoA + 2,3,4,5-Tetrahydrodipicolinate + H2O <=> CoA + N-Succinyl-2-L-amino-6-oxoheptanedioate (R04365, EC 2.3.1.117). Catalysed by 2,3,4,5-tetrahydropyridine-2,6-dicarboxylate N-succinyltransferase: dapD (LTV02_21285).
6. N-Succinyl-2-L-amino-6-oxoheptanedioate <=> N-Succinyl-LL-2,6-diaminoheptanedioate. N-Succinyl-LL-2,6-diaminoheptanedioate + 2-Oxoglutarate <=> N-Succinyl-2-L-amino-6-oxoheptanedioate + L-Glutamate (R04475, EC 2.6.1.17). Catalysed by acetylornithine/N-succinyldiaminopimelate aminotransferase: LTV02_35715; N-succinyldiaminopimelate aminotransferase: LTV02_28060.
7. N-Succinyl-LL-2,6-diaminoheptanedioate => LL-2,6-Diaminoheptanedioate. N-Succinyl-LL-2,6-diaminoheptanedioate + H2O <=> Succinate + LL-2,6-Diaminoheptanedioate (R02734, EC 3.5.1.18). Catalysed by succinyl-diaminopimelate desuccinylase: dapE (LTV02_21280).
8. LL-2,6-Diaminoheptanedioate <=> meso-2,6-Diaminoheptanedioate (R02735, EC 5.1.1.7). Catalysed by diaminopimelate epimerase: dapF (LTV02_02975).
9. meso-2,6-Diaminoheptanedioate => L-Lysine. meso-2,6-Diaminoheptanedioate <=> L-Lysine + CO2 (R00451, EC 4.1.1.20). Catalysed by diaminopimelate decarboxylase: lysA (LTV02_37605), LTV02_09560, lysA (LTV02_25425).

## Further reactions
2-Oxoadipate <=> L-2-Aminoadipate. L-2-Aminoadipate + 2-Oxoglutarate <=> 2-Oxoadipate + L-Glutamate (R01939, EC 2.6.1.39). Catalysed by 2-aminoadipate transaminase: LTV02_25925.
meso-2,6-Diaminoheptanedioate => UDP-N-acetylmuramoyl-L-alanyl-gamma-D-glutamyl-meso-2,6-diaminopimelate. ATP + UDP-N-acetylmuramoyl-L-alanyl-D-glutamate + meso-2,6-Diaminoheptanedioate <=> ADP + Orthophosphate + UDP-N-acetylmuramoyl-L-alanyl-gamma-D-glutamyl-meso-2,6-diaminopimelate (R02788, EC 6.3.2.13). Catalysed by UDP-N-acetylmuramoyl-L-alanyl-D-glutamate--2,6-diaminopimelate ligase: LTV02_34490.
UDP-N-acetylmuramoyl-L-alanyl-gamma-D-glutamyl-meso-2,6-diaminopimelate => UDP-N-acetylmuramoyl-L-alanyl-D-glutamyl-6-carboxy-L-lysyl-D-alanyl-D-alanine. ATP + UDP-N-acetylmuramoyl-L-alanyl-gamma-D-glutamyl-meso-2,6-diaminopimelate + D-Alanyl-D-alanine <=> ADP + Orthophosphate + UDP-N-acetylmuramoyl-L-alanyl-D-glutamyl-6-carboxy-L-lysyl-D-alanyl-D-alanine (R04617, EC 6.3.2.10). Catalysed by UDP-N-acetylmuramoyl-tripeptide--D-alanyl-D-alanine ligase: LTV02_34495.
L-Homoserine <=> L-Aspartate 4-semialdehyde. L-Homoserine + NAD+ <=> L-Aspartate 4-semialdehyde + NADH + H+ (R01773, EC 1.1.1.3). Catalysed by homoserine dehydrogenase: LTV02_25420.
L-Homoserine <=> L-Aspartate 4-semialdehyde. L-Homoserine + NADP+ <=> L-Aspartate 4-semialdehyde + NADPH + H+ (R01775, EC 1.1.1.3). Catalysed by homoserine dehydrogenase: LTV02_25420.

## Modules complete in this genome
Lysine biosynthesis, succinyl-DAP pathway, aspartate => lysine (M00016)
